Galactose metabolism in Methyloversatilis universalis EHg5
Subsystem of AGORA2 Methyloversatilis universalis EHg5, a genome-scale metabolic model of Methyloversatilis universalis EHg5, version 2.01. It holds 4 reactions and 8 genes.
Reactions are grouped by the subsystem they have in other AGORA2 strains.

- 2-Dehydro-3-deoxy-D-galactonate 6-phosphate <=> Glyceraldehyde 3-phosphate + Pyruvate in the cytoplasm. 2-dehydro-3-deoxy-6-phosphogalactonate aldolase (EC 4.1.2.21), encoded by METUNV2_RS0102685. MetaNetX MNXR55208.
- D-Glucose 1-phosphate + H+ + UTP <=> Diphosphate + UDPglucose in the cytoplasm. UTP-Glucose-1-Phosphate Uridylyltransferase (EC 2.7.7.9), encoded by WP_018229356.1 or METUNV2_RS0110110. MetaNetX MNXR69105.
- UDPglucose <=> UDP-D-galactose(2-) in the cytoplasm. UDPglucose 4-Epimerase (EC 5.1.3.2), encoded by METUNV2_RS0107740 or METUNV2_RS0115815 or METUNV2_RS0101430 or METUNV2_RS0101320. KEGG R00291; MetaNetX MNXR105057.
- 1,4-Lactone + H2O <=> 4-Hydroxyacid + H+ in the cytoplasm. 1,4-Lactone hydroxyacylhydrolase, encoded by WP_018230425.1.